Other glycan degradation - Enterococcus faecalis D32
KEGG pathway efd00511
Organism: Enterococcus faecalis D32 (Prokaryotes > Bacteria > Bacilli > Enterococcus)
Derived from the reference map by orthology, which does not show that the pathway is active here.
Class: Metabolism > Glycan biosynthesis and metabolism

## Genes
  EFD32_2328: beta-galactosidase [K12111; EC 3.2.1.23]
  EFD32_0106: glycosyl hydrolase family 20, catalytic domain protein [K12373; EC 3.2.1.52]
  EFD32_1441: glycosyl hydrolases family 38 C-terminal domain protein [K01191; EC 3.2.1.24]
